Pathway: Glycerophospholipid metabolism - Natranaeroarchaeum sulfidigenes
KEGG pathway hara00564
Organism: Natranaeroarchaeum sulfidigenes (Prokaryotes > Archaea > Methanobacteriota > Natranaeroarchaeum)
Derived from the reference map by orthology, which does not show that the pathway is active here.
Class: Metabolism > Lipid metabolism

[Reactions]
- Phosphatidylserine => Phosphatidylethanolamine. Phosphatidylserine <=> Phosphatidylethanolamine + CO2 (R02055, EC 4.1.1.65). Catalysed by phosphatidylserine decarboxylase: psd (AArcS_0707).
- sn-Glycero-3-phosphocholine => sn-Glycerol 3-phosphate + Choline. sn-Glycero-3-phosphocholine + H2O <=> Choline + sn-Glycerol 3-phosphate (R01030, EC 3.1.4.46). Catalysed by glycerophosphoryl diester phosphodiesterase: ugpQ (AArcS_0964).
- Glycerone phosphate => sn-Glycerol 1-phosphate. sn-Glycerol 1-phosphate + NAD+ <=> Glycerone phosphate + NADH + H+ (R05679, EC 1.1.1.261). Catalysed by glycerol-1-phosphate dehydrogenase [NAD(P)+]: gldA (AArcS_2467).
- sn-Glycerol 1-phosphate => 3-(O-Geranylgeranyl)-sn-glycerol 1-phosphate. Geranylgeranyl diphosphate + sn-Glycerol 1-phosphate <=> Diphosphate + 3-(O-Geranylgeranyl)-sn-glycerol 1-phosphate (R04158, EC 2.5.1.41). Catalysed by phosphoglycerol geranylgeranyltransferase: pcrB (AArcS_2630).
- 3-(O-Geranylgeranyl)-sn-glycerol 1-phosphate => 2,3-Bis-(O-geranylgeranyl)-sn-glycerol 1-phosphate. Geranylgeranyl diphosphate + 3-(O-Geranylgeranyl)-sn-glycerol 1-phosphate <=> Diphosphate + 2,3-Bis-(O-geranylgeranyl)-sn-glycerol 1-phosphate (R04520, EC 2.5.1.42). Catalysed by geranylgeranylglycerol-phosphate geranylgeranyltransferase: ubiA (AArcS_1854).
- 2,3-Bis-(O-geranylgeranyl)-sn-glycerol 1-phosphate => CDP-2,3-bis-(O-geranylgeranyl)-sn-glycerol. CTP + 2,3-Bis-(O-geranylgeranyl)-sn-glycerol 1-phosphate <=> Diphosphate + CDP-2,3-bis-(O-geranylgeranyl)-sn-glycerol (R08966, EC 2.7.7.67). Catalysed by CDP-2,3-bis-(O-geranylgeranyl)-sn-glycerol synthase: cdsA (AArcS_0768).
- CDP-2,3-bis-(O-geranylgeranyl)-sn-glycerol => 2,3-Bis-(O-geranylgeranyl)-sn-glycero-1-phospho-L-serine. CDP-2,3-bis-(O-geranylgeranyl)-sn-glycerol + L-Serine <=> CMP + 2,3-Bis-(O-geranylgeranyl)-sn-glycero-1-phospho-L-serine (R10255, EC 2.7.8.38). Catalysed by archaetidylserine synthase: pssA (AArcS_2035).
- 2,3-Bis-(O-geranylgeranyl)-sn-glycerol 1-phosphate => 2,3-Bis-(O-phytanyl)-sn-glycerol 1-phosphate. 2,3-Bis-(O-phytanyl)-sn-glycerol 1-phosphate + 8 NAD+ <=> 2,3-Bis-(O-geranylgeranyl)-sn-glycerol 1-phosphate + 8 NADH + 8 H+ (R10325, EC 1.3.1.101). Catalysed by digeranylgeranylglycerophospholipid reductase: fixC3 (AArcS_1790).
- 2,3-Bis-(O-geranylgeranyl)-sn-glycerol 1-phosphate => 2,3-Bis-(O-phytanyl)-sn-glycerol 1-phosphate. 2,3-Bis-(O-phytanyl)-sn-glycerol 1-phosphate + 8 NADP+ <=> 2,3-Bis-(O-geranylgeranyl)-sn-glycerol 1-phosphate + 8 NADPH + 8 H+ (R10326, EC 1.3.1.101). Catalysed by digeranylgeranylglycerophospholipid reductase: fixC3.
- 2,3-Bis-(O-geranylgeranyl)-sn-glycerol 1-phosphate => 2,3-Bis-(O-phytanyl)-sn-glycerol 1-phosphate. 2,3-Bis-(O-phytanyl)-sn-glycerol 1-phosphate + Acceptor <=> 2,3-Bis-(O-geranylgeranyl)-sn-glycerol 1-phosphate + Reduced acceptor (R10331, EC 1.3.7.11). Catalysed by digeranylgeranylglycerophospholipid reductase: fixC3.
- Glycerone phosphate => sn-Glycerol 1-phosphate. sn-Glycerol 1-phosphate + NADP+ <=> Glycerone phosphate + NADPH + H+ (R05680, EC 1.1.1.261). Catalysed by glycerol-1-phosphate dehydrogenase [NAD(P)+]: gldA.
- sn-Glycerol 3-phosphate <=> Glycerone phosphate. sn-Glycerol 3-phosphate + FAD <=> Glycerone phosphate + FADH2 (R00848, EC 1.1.5.3). Catalysed by glycerol-3-phosphate dehydrogenase: glpA (AArcS_1834), glpA2 (AArcS_2763); glycerol-3-phosphate dehydrogenase subunit B: glpB (AArcS_1835); glycerol-3-phosphate dehydrogenase subunit C: glpC (AArcS_1836).
- Ethanolamine <=> Acetaldehyde. Ethanolamine <=> Acetaldehyde + Ammonia (R00749, EC 4.3.1.7). Catalysed by ethanolamine ammonia-lyase large subunit: AArcS_2510; ethanolamine ammonia-lyase small subunit: AArcS_2509; ethanolamine utilization protein EutA: AArcS_2508.
- sn-Glycero-3-phosphoethanolamine => Ethanolamine + sn-Glycerol 3-phosphate. sn-Glycero-3-phosphoethanolamine + H2O <=> Ethanolamine + sn-Glycerol 3-phosphate (R01470, EC 3.1.4.46). Catalysed by glycerophosphoryl diester phosphodiesterase: ugpQ.
- CDP-diacylglycerol => Phosphatidylglycerophosphate. CDP-diacylglycerol + sn-Glycerol 3-phosphate <=> CMP + Phosphatidylglycerophosphate (R01801, EC 2.7.8.5). Catalysed by CDP-diacylglycerol---glycerol-3-phosphate 3-phosphatidyltransferase: pgsA (AArcS_0051).
